# Cyp3a11
Organism: Mus musculus (translated from human by orthology)
Identifier: Q64459
Protein name: Cytochrome P450 3A11

Regulation collected from pathway and interaction resources:
Prkca acts on Cyp3a11 [PhosphoSite, iPTMnet; PMID 19095658, 22101235, 25451919]
Hnf4a (Hepatocyte nuclear factor 4-alpha) acts on Cyp3a11 [SPIKE; PMID 12514743, 14742674]
Ar (Androgen receptor) activates Cyp3a11 [SPIKE; PMID 17116727]
Vdr (Vitamin D3 receptor) activates Cyp3a11 [SPIKE; PMID 11991950]
Signalling regulators without a cited paper, each activates Cyp3a11: Abcb1a [Wang]
Signalling regulators without a cited paper, each inhibits Cyp3a11: Pik3cg [Wang]
Signalling regulators without a cited paper, each acts on Cyp3a11: Prkaca [PhosphoSite, iPTMnet]
Nr1i2 (Nuclear receptor subfamily 1 group I member 2) induces transcription of Cyp3a11 [DoRothEA-A, ExTRI, HOCOMOCO, HTRI, HTRIdb, NTNU.Curated, SIGNOR, TRRUST, DoRothEA confidence A; PMID 10403778, 10570062, 10611146, 10772626, 10935643, 11114890, 11329060, 11336976, 11581012, 11602521, 11602528, 11991950, 12072427, 12130689, 12167569, 12417264, 12514743, 12542705, 12601364, 12606758, 12664659, 12781341, 12851153, 15100175, 15180306, 15252010, 15269186, 15367577, 15499176, 15523048, 15650019, 15698577, 16013442, 16219912, 16455805, 16608838, 17035600, 17293382, 17429319, 17526937, 17764444, 18096673, 18299335, 18332045, 18540626, 18784074, 18805405, 19074998, 19077665, 19129222, 19138736, 19171678, 19232333, 19686701, 19712670, 19934400, 20171174, 20538721, 20736322, 20942813, 21292004, 21311750, 21342487, 21733184, 21920351, 22253426, 22976785, 22982774, 23179081, 23536728, 23732298, 23807564, 23891548, 23928187, 9727070]
Nr1i3 (Nuclear receptor subfamily 1 group I member 3) induces transcription of Cyp3a11 [ExTRI, GEREDB, NTNU.Curated; PMID 11114890, 12130689, 12167569, 12514743, 12664659, 15252010, 15698577, 15990349, 18677425, 18805405, 19686701, 20580705, 20642445, 22363234]
Hnf4a (Hepatocyte nuclear factor 4-alpha) induces transcription of Cyp3a11 [ARACNe-GTEx, DoRothEA-A, ExTRI, HTRI, HTRIdb, NTNU.Curated, ORegAnno, PAZAR, TRRUST, DoRothEA confidence A; PMID 12514743, 14742674, 15698577, 16455805, 17344340, 17764444, 19077665, 19934400, 20926756, 21952236, 22994453]
Vdr (Vitamin D3 receptor) induces transcription of Cyp3a11 [DoRothEA-A, ExTRI, HTRI, HTRIdb, NTNU.Curated, SIGNOR, TRRUST, DoRothEA confidence A; PMID 11723248, 11991950, 12147248, 12167569, 15205382, 15358113, 18400206, 19581388, 19712670, 22939842]
Nr3c1 (Glucocorticoid receptor) induces transcription of Cyp3a11 [ExTRI, NTNU.Curated; PMID 10772626, 11602528, 12538830, 17572486, 18805405, 22253426, 7499421]
Cebpa (CCAAT/enhancer-binding protein alpha) induces transcription of Cyp3a11 [ExTRI, NTNU.Curated, PAZAR, RegNetwork, TRED, TRRUST, DoRothEA confidence A; PMID 12542705, 12695546, 15100175, 15778453]
Foxa3 (Hepatocyte nuclear factor 3-gamma) induces transcription of Cyp3a11 [ExTRI, TRRUST, DoRothEA confidence D; PMID 12695546, 19706729, 19934400]
Rela (Transcription factor p65) inhibits (majority of sources) or activates Cyp3a11 [DoRothEA-A, GEREDB, HTRI, HTRIdb, TRRUST, DoRothEA confidence A; PMID 16608838, 19002106, 19928584]
Rxra (Retinoic acid receptor RXR-alpha) induces transcription of Cyp3a11 [DoRothEA-A, HTRI, HTRIdb, TRRUST, DoRothEA confidence A; PMID 16608838, 18400206, 19712670]
Sp1 induces transcription of Cyp3a11 [DoRothEA-A, ExTRI, GEREDB, HTRI, HTRIdb, NTNU.Curated, RegNetwork, TRED, TRRUST, DoRothEA confidence A; PMID 11485307, 11495920, 15100175]
Foxa2 (Hepatocyte nuclear factor 3-beta) induces transcription of Cyp3a11 [ExTRI, GEREDB, NTNU.Curated; PMID 11495920, 19934400]
Foxm1 induces transcription of Cyp3a11 [ExTRI, NTNU.Curated, TRRUST, DoRothEA confidence D; PMID 12695546, 15100175]
Ncor2 represses transcription of Cyp3a11 [ExTRI, NTNU.Curated; PMID 12072427, 19934400]
Sp3 (Transcription factor Sp3) induces transcription of Cyp3a11 [DoRothEA-A, ExTRI, GEREDB, HTRI, HTRIdb, NTNU.Curated, RegNetwork, TRED, TRRUST, DoRothEA confidence A; PMID 11485307, 11495920]
Usf1 (Upstream stimulatory factor 1) induces transcription of Cyp3a11 [DoRothEA-A, ExTRI, GEREDB, HTRI, HTRIdb, NTNU.Curated, ORegAnno, RegNetwork, TRED, DoRothEA confidence A; PMID 11495920, 14742674]
Ar (Androgen receptor) induces transcription of Cyp3a11 [HTRI, HTRIdb, DoRothEA confidence D; PMID 17116727]
Cebpb (CCAAT/enhancer-binding protein beta) induces transcription of Cyp3a11 [ExTRI, HTRI, HTRIdb, DoRothEA confidence D; PMID 15778453]
Dbp (D site-binding protein) induces transcription of Cyp3a11 [ExTRI, GEREDB, SIGNOR, TRRUST, DoRothEA confidence D; PMID 18004209]
E2f4 (Transcription factor E2F4) regulates transcription of Cyp3a11 [HTRIdb; PMID 17531812]
Hdac1 (Histone deacetylase 1) represses transcription of Cyp3a11 [TRRUST; PMID 21996064]
Jun (Transcription factor Jun) induces transcription of Cyp3a11 [ORegAnno, DoRothEA confidence D; PMID 14742674]
Myc (Myc proto-oncogene protein) induces transcription of Cyp3a11 [TRRUST, DoRothEA confidence D; PMID 14575816]
Ncoa6 induces transcription of Cyp3a11 [TRRUST; PMID 21292004]
Nfat5 (Nuclear factor of activated T-cells 5) induces transcription of Cyp3a11 [TRRUST, DoRothEA confidence D; PMID 17600221]
Nfic (Nuclear factor 1 C-type) represses transcription of Cyp3a11 [ExTRI, NTNU.Curated; PMID 19706729]
Nfil3 (Nuclear factor interleukin-3-regulated protein) represses transcription of Cyp3a11 [ExTRI, GEREDB, SIGNOR; PMID 18004209]
Nfix represses transcription of Cyp3a11 [ExTRI, GEREDB, NTNU.Curated; PMID 19706729]
Nfkb1 (Nuclear factor NF-kappa-B p105 subunit) induces transcription of Cyp3a11 [TRRUST, DoRothEA confidence D; PMID 19928584]
Nr1h3 (Oxysterols receptor LXR-alpha) induces transcription of Cyp3a11 [ExTRI, NTNU.Curated; PMID 23732298]
Ppara (Peroxisome proliferator-activated receptor alpha) induces transcription of Cyp3a11 [ExTRI, NTNU.Curated; PMID 23295386]
Tp73 (Tumor protein p73) regulates transcription of Cyp3a11 [HTRIdb; PMID 21245298]
Yy1 (Transcriptional repressor protein YY1) induces transcription of Cyp3a11 [TRRUST, DoRothEA confidence D; PMID 22292071]
Phosphorylation at Ser100 by Prkca [PhosphoSite]
Phosphorylation at Thr103 by Prkca [PhosphoSite]
Phosphorylation at Ser259 by Prkaca [PhosphoSite]; Prkca [PhosphoSite]
Phosphorylation at Ser399 by Prkca [PhosphoSite]
Phosphorylation at Ser421 by Prkca [PhosphoSite]
Phosphorylation at Ser479 by Prkaca [PhosphoSite]
Binding partners, no direction known: Ugt2b1 [BioGRID, HINT, HPRD, Lit-BM-17; PMID 19158361, 15611481, 24366439, 15486048]; Ugt2b34 [BioGRID, HINT, HPRD, Lit-BM-17; PMID 19158361, 15611481, 24366439, 15486048]